Organism: Beta vulgaris subsp. vulgaris
Source: MapMan bin assignment (MapMan store resource 534)

Genes assigned to this bin (1):
- alg63296.1

MapMan bin: Photosynthesis > photophosphorylation > ATP synthase complex > peripheral CF1 subcomplex > subunit beta
Identifier: 1.1.9.2.2
Parent bin: Photosynthesis > photophosphorylation > ATP synthase complex > peripheral CF1 subcomplex
